DNA replication in Pseudomonas laurylsulfatiphila

Class: Genetic information processing. Proteins placed by automatic annotation (unreviewed entries).

Member: ribonucleoside-diphosphate reductase (EC 1.17.4.1). Genes: CD175_11700 (A0A2S6FM18), CD175_12150 (A0A2S6FM65)
  a 2'-deoxyribonucleoside 5'-diphosphate + [thioredoxin]-disulfide + H2O = a ribonucleoside 5'-diphosphate + [thioredoxin]-dithiol [RHEA:23252]
